Pathway: methionine cycle/metabolic pathway
Species: Chinchilla lanigera
Database: Rat Genome Database Pathway Ontology annotations
Description: Those metabolic reactions involved in the synthesis (remethylation), utilization and/or degradation of methionine, an essential amino acid for humans. The cycle produces S-adenosylmethionine (AdoMet),  the major methyl donor for proteins, nucleic acids, lipids and other small molecules. The cycle also produces homocysteine (Hcy) which either regenerates methionine via the  remethylation pathway or leads to the synthesis of cysteine and derivatives via the transsulfuration pathway. Homocysteine and folate metabolic pathways are intimately related to the methionine cycle.
Identifier: PW:0000048
Parent terms: is a hydrophobic amino acid metabolic pathway; part of S-adenosylmethionine homeostasis pathway
Evidence codes: ISO sequence orthology

Genes annotated directly (42):
- Prmt6 (protein arginine methyltransferase 6): ISO PMID:15866169
- Mrm2 (mitochondrial rRNA methyltransferase 2): ISO PMID:11827451
- Suv39h1 (SUV39H1 histone lysine methyltransferase): ISO PMID:22194015
- Mat2b (methionine adenosyltransferase 2 non-catalytic beta subunit): ISO from SMPDB; ISO PMID:23073625
- Ezh2 (enhancer of zeste 2 polycomb repressive complex 2 subunit): ISO PMID:22194015
- Hnmt (histamine N-methyltransferase): ISO PMID:11566133
- Prmt5 (protein arginine methyltransferase 5): ISO PMID:15866169
- Comt (catechol-O-methyltransferase): ISO PMID:12584150
- Mat1a (methionine adenosyltransferase 1A): ISO PMID:2292587; ISO PMID:23073625
- Nnmt (nicotinamide N-methyltransferase): ISO PMID:15922112
- Gnmt (glycine N-methyltransferase): ISO PMID:22342103
- Mat2a (methionine adenosyltransferase 2A): ISO from SMPDB; ISO PMID:11099469; ISO PMID:23073625
- Amd1 (adenosylmethionine decarboxylase 1): ISO from SMPDB; ISO PMID:2292587; ISO PMID:23073625
- Sms (spermine synthase): ISO PMID:23073625
- Mtr (5-methyltetrahydrofolate-homocysteine methyltransferase): ISO from SMPDB; ISO PMID:15845641; ISO PMID:20814827
- Dnmt1 (DNA methyltransferase 1): ISO from SMPDB; ISO PMID:12473678; ISO PMID:22342103
- Prmt2 (protein arginine methyltransferase 2): ISO PMID:21074527
- Setdb1 (SET domain bifurcated histone lysine methyltransferase 1): ISO PMID:11959841
- Carm1 (coactivator associated arginine methyltransferase 1): ISO PMID:15866169
- Gamt (guanidinoacetate N-methyltransferase): ISO PMID:15533043
- Smyd2 (SET and MYND domain containing 2): ISO PMID:22194015
- Suv39h2 (SUV39H2 histone lysine methyltransferase): ISO PMID:22194015
- Pemt (phosphatidylethanolamine N-methyltransferase): ISO PMID:8344945
- Pnmt (phenylethanolamine N-methyltransferase): ISO PMID:12438084
- Dot1l (DOT1 like histone lysine methyltransferase): ISO PMID:12628190
- Kmt5a (lysine methyltransferase 5A): ISO PMID:22194015
- As3mt (arsenite methyltransferase): ISO PMID:11790780
- Asmt (acetylserotonin O-methyltransferase): ISO PMID:12198599
- Prmt3 (protein arginine methyltransferase 3): ISO PMID:21074527
- Pcmt1 (protein-L-isoaspartate (D-aspartate) O-methyltransferase): ISO PMID:8263531
- Bhmt (betaine--homocysteine S-methyltransferase): ISO from SMPDB; ISO PMID:15845641; ISO PMID:23073625
- Prmt7 (protein arginine methyltransferase 7): ISO PMID:21074527
- Rnmt (RNA guanine-7 methyltransferase): ISO PMID:11472630
- Dnmt3a (DNA methyltransferase 3 alpha): ISO PMID:22342103
- Mthfr (methylenetetrahydrofolate reductase): ISO from SMPDB; ISO PMID:11933257
- Srm (spermidine synthase): ISO from SMPDB; ISO PMID:23073625
- Dnmt3b (DNA methyltransferase 3 beta): ISO PMID:22342103
- Mtap (methylthioadenosine phosphorylase): ISO from SMPDB; ISO PMID:2292587
- Prmt1 (protein arginine methyltransferase 1): ISO PMID:15866169
- Ahcy (adenosylhomocysteinase): ISO from SMPDB; ISO PMID:11741948; ISO PMID:23073625
- Mtrr (5-methyltetrahydrofolate-homocysteine methyltransferase reductase): ISO PMID:15979034
- Setd7 (SET domain containing 7, histone lysine methyltransferase): ISO PMID:22194015

Genes annotated directly: ISO from SMPDB (9):
Cbs, Mtfmt, Chdh, Cth, Mars1, Msrb2, Msrb3, Shmt1, Il4i1
